EMBL GEMs Alteribacillus bidgolensis P4B CCM 7963 CECT 7998 DSM 25260 IBRC M 10614 KCTC 13821: Galactose metabolism
Organism: Alteribacillus bidgolensis P4B CCM 7963 CECT 7998 DSM 25260 IBRC M 10614 KCTC 13821
3 reactions and 1 gene.
The model file names no subsystems; reactions are grouped by the subsystem or pathway that their identifiers have in BiGG, VMH, KEGG or MetaCyc, so a group may be only a fragment of its pathway.

- Alpha-D-Galactose 1-phosphate + H+ + UTP <-> Diphosphate + UDPgalactose in the cytosol. Galactose 1 phosphate uridylyltransferase (EC 2.7.7.64), no gene assigned.
- H2O + Tryptophanyl-beta-D-glucuronide -> D-Glucuronate + H+ + L-Tryptophan in the cytosol. Beta-glucuronidase (tryptophanyl), encoded by WP_091584195.1.
- L-Tryptophan + UDP-D-glucuronate <-> UDP + Tryptophanyl-beta-D-glucuronide in the cytosol. Glucuronosyltransferase (tryptophanyl), no gene assigned.